Galactose metabolism in Flavobacterium aquaticum

Class: Carbohydrate metabolism. Proteins placed by automatic annotation (unreviewed entries).

Member: UDP-glucose 4-epimerase (EC 5.1.3.2). Genes: B0I03_102172 (A0A327YWS3)
  UDP-alpha-D-glucose = UDP-alpha-D-galactose [RHEA:22168]
